Organism: Candidatus Electrothrix communis. Proteins placed by automatic annotation (unreviewed entries).

Sub-pathway: (R)-pantoate from 3-methyl-2-oxobutanoate
Step 1 of 2: 3-methyl-2-oxobutanoate hydroxymethyltransferase (EC 2.1.2.11). Genes: panB (VT98_14161, A0A3S3U4T9)
  (6R)-5,10-methylene-5,6,7,8-tetrahydrofolate + 3-methyl-2-oxobutanoate + H2O = 2-dehydropantoate + (6S)-5,6,7,8-tetrahydrofolate [RHEA:11824]
Step 2 of 2: 2-dehydropantoate 2-reductase (EC 1.1.1.169). Genes: VT98_13061 (A0A444IYK3)
  (R)-pantoate + NADP(+) = 2-dehydropantoate + NADPH + H(+) [RHEA:16233]

Sub-pathway: beta-alanine from L-aspartate
Step 1 of 1: aspartate 1-decarboxylase (EC 4.1.1.11). Genes: panD (VT98_10024, A0A444J9X0)
  L-aspartate + H(+) = beta-alanine + CO2 [RHEA:19497]

Sub-pathway: (R)-pantothenate from (R)-pantoate and beta-alanine
Step 1 of 1: pantoate--beta-alanine ligase (AMP-forming) (EC 6.3.2.1). Genes: VT98_10021 (A0A444JA19)
  (R)-pantoate + beta-alanine + ATP = (R)-pantothenate + AMP + diphosphate + H(+) [RHEA:10912]

Pathway: (R)-pantothenate biosynthesis (cofactor biosynthesis) in Candidatus Electrothrix communis.
